Chromatin organisation > post-translational histone modification
Quercus lobata, MapMan bin assignment (PLAZA 5.0)

Identifier: 12.3
Parent bin: Chromatin organisation
Child terms with annotated genes: Chromatin organisation > post-translational histone modification > histone acetylation (25); Chromatin organisation > post-translational histone modification > histone deacetylation (30); Chromatin organisation > post-translational histone modification > histone lysine methylation (83); Chromatin organisation > post-translational histone modification > histone arginine methylation (3); Chromatin organisation > post-translational histone modification > histone phosphorylation (10); Chromatin organisation > post-translational histone modification > PRC1 bifunctional histone ubiquitination and methylation reader complex (23)

Chromatin organisation > post-translational histone modification > histone acetylation (25):
QL03p072544 LOC115967465 QL03p072164 QL06p040039 QL01p011839 QL06p022695 LOC115955508 LOC115994764 QL06p032741 LOC115966299 HAC1 LOC115991858 LOC115993701 QL11p041834 QL07p020095 LOC115975837 LOC115959246 LOC115991734 QL02p003600 LOC115959977 TAF14 QL02p003491 QL02p003467 LOC115970013 ARP4

Chromatin organisation > post-translational histone modification > histone deacetylation (30):
HDA05, HDA08, HDA2, HDA6, HDA9, HOS15, LOC115955322, LOC115963922, LOC115965597, LOC115972002, LOC115974283, LOC115974747, LOC115979987, QL01p006357, QL01p022252, QL02p003120, QL02p003212, QL04p068062, QL05p089323, QL10p022503, QL10p041201, QL10p041434, QL10p043125, QL10p043184, QL10p043286,
QL11p057119, SAP18, SNL2, SNL4, SRT1

Chromatin organisation > post-translational histone modification > histone lysine methylation (83):
- EML3 (Emsy N Terminus (ENT)/ plant Tudor-like domains-containing protein)
- QL04p003119
- QL09p017949
- QL08p033823
- QL06p013123
- QL11p026364
- ATXR6 (TRITHORAX-RELATED PROTEIN 6)
- QL12p038698
- LOC115984353 (lysine-specific demethylase JMJ25-like)
- LOC115980439 (protein AGENET DOMAIN (AGD)-CONTAINING P1-like)
- LOC115953006 (protein EMSY-LIKE 2-like)
- PKDM7D (Transcription factor jumonji (jmj) family protein / zinc finger (C5HC2 type) family protein)
- LOC115963549 (2-oxoglutarate (2OG) and Fe(II)-dependent oxygenase superfamily protein)
- LOC115974756 (uncharacterized PKHD-type hydroxylase At1g22950-like)
- QL09p027767
- LOC115960517 (fantom protein)
- QL08p013465
- SDG25 (SET domain protein 25)
- LDL3 (LSD1-like 3)
- QL06p037843
- SDG29 (SET domain group 29)
- LOC115990335 (lysine-specific demethylase JMJ18-like)
- QL03p029707
- QL04p003123
- LOC115959206 (protein AGENET DOMAIN (AGD)-CONTAINING P1-like)
- TRB2 (Homeodomain-like/winged-helix DNA-binding family protein)
- QL09p023496
- WDR5B (Transducin/WD40 repeat-like superfamily protein)
- LOC115950898 (Transducin/WD40 repeat-like superfamily protein)
- QL04p072951
- QL04p060529
- QL12p019781
- QL09p039376
- VRN5 (Fibronectin type III domain-containing protein)
- LOC115991978 (lysine-specific demethylase JMJ25-like)
- QL01p004191
- LOC115977436 (VIN3-like protein 2)
- FLD (protein FLOWERING locus D-like protein)
- QL04p060538
- QL10p065188
- QL01p016023
- LDL1 (LSD1-like 1)
- LDL2 (LSD1-like2)
- JMJD5 (2-oxoglutarate (2OG) and Fe(II)-dependent oxygenase superfamily protein)
- LOC115953865 (transferring glycosyl group transferase)
- LOC115979542 (JmjC domain protein JMJ24)
- QL12p033243
- QL12p020641
- LOC115959555 (uncharacterized LOC115959555)
- QL06p040854
- SUVR5 (histone-lysine N-methyltransferase SUVR5)
- LOC115992192 (uncharacterized protein At1g51745-like)
- QL12p037399
- QL09p032394
- SDG37 (SET domain group 37)
- QL08p013781
- QL02p094348
- QL05p080957
- LOC115981947 (protein AGENET DOMAIN (AGD)-CONTAINING P1-like)
- LOC115959835 (Tudor/PWWP/MBT superfamily protein)
- LOC115971732 (Transcription factor jumonji (jmj) family protein / zinc finger (C5HC2 type) family protein)
- QL08p034245
- QL08p013461
- LOC115980044 (protein AGENET DOMAIN (AGD)-CONTAINING P1-like)
- ASHR2 (ASH1-related protein 2)
- LOC115982258 (protein AGENET DOMAIN (AGD)-CONTAINING P1-like)
- QL06p022355
- QL06p020826
- SDG35 (SET domain protein 35)
- REF6 (relative of early flowering 6)
- QL12p009231
- QL93p1864_0008
- QL09p008892
- QL07p025373
- QL04p000099
- LOC115977244 (histone-lysine N-methyltransferase SUVR3-like)
- MSI1 (Transducin/WD40 repeat-like superfamily protein)
- QL04p061125
- LOC115958062 (polycomb group protein FIE1-like)
- ELF6 (Zinc finger (C2H2 type) family protein / transcription factor jumonji (jmj) family protein)
- LOC115987520 (Transducin/WD40 repeat-like superfamily protein)
- QL10p027008
- ATXR5 (TRITHORAX-RELATED PROTEIN 5)

Chromatin organisation > post-translational histone modification > histone arginine methylation (3):
PRMT4B, QL02p063169, QL02p086379

Chromatin organisation > post-translational histone modification > histone phosphorylation (10):
AUR1, AUR3, HASPIN, LOC115952710, LOC115971096, LOC115976954, LOC115978039, LOC115991723, LOC115991792, QL04p041546

Chromatin organisation > post-translational histone modification > PRC1 bifunctional histone ubiquitination and methylation reader complex (23):
QL06p015285, QL02p103717, LOC115980101, LOC115972314, EMF1, LOC115992365, HSI2, QL02p061258, LOC115953034, QL08p017861, RING1A, QL03p004909, QL07p035606, AL4, LOC115964159, QL11p045401, QL07p019842, LOC115986891, QL05p081871, QL03p004917, QL02p061371, LOC115993154, QL05p071985
